Organism: Sulfurospirillum halorespirans DSM 13726. Proteins placed by automatic annotation (unreviewed entries).

Sub-pathway: prephenate from chorismate
Step 1 of 1: chorismate mutase (EC 5.4.99.5); prephenate dehydratase (EC 4.2.1.51). Genes: SHALO_0257 (A0A1D7TGQ9)
  chorismate = prephenate [RHEA:13897]
  prephenate + H(+) = 3-phenylpyruvate + CO2 + H2O [RHEA:21648]

Pathway: prephenate biosynthesis (metabolic intermediate biosynthesis) in Sulfurospirillum halorespirans DSM 13726.
